Amino sugar and nucleotide sugar metabolism - Anoplophora glabripennis (Asian longhorned beetle)
KEGG pathway agb00520
Organism: Anoplophora glabripennis (Asian longhorned beetle) (Eukaryotes > Animals > Insects > Coleoptera)
Projected from a reference pathway through KEGG orthologs, so not all of it need apply to this organism.
Class: Metabolism > Carbohydrate metabolism

## UDP-GlcNAc biosynthesis, eukaryotes, Fru-6P => UDP-GlcNAc (module M00892, complete in this genome)
1) D-Fructose 6-phosphate => D-Glucosamine 6-phosphate. L-Glutamine + D-Fructose 6-phosphate <=> L-Glutamate + D-Glucosamine 6-phosphate (R00768, EC 2.6.1.16). Catalysed by glutamine---fructose-6-phosphate transaminase (isomerizing): 108910824.
2) D-Glucosamine 6-phosphate => N-Acetyl-D-glucosamine 6-phosphate. Acetyl-CoA + D-Glucosamine 6-phosphate <=> CoA + N-Acetyl-D-glucosamine 6-phosphate (R02058, EC 2.3.1.4). Catalysed by glucosamine-phosphate N-acetyltransferase: Gnpnat (108910946).
3) N-Acetyl-D-glucosamine 6-phosphate <=> N-Acetyl-alpha-D-glucosamine 1-phosphate (R08193, EC 5.4.2.3). Catalysed by phosphoacetylglucosamine mutase: nst (108915003).
4) N-Acetyl-alpha-D-glucosamine 1-phosphate => UDP-N-acetyl-alpha-D-glucosamine. UTP + N-Acetyl-alpha-D-glucosamine 1-phosphate <=> Diphosphate + UDP-N-acetyl-alpha-D-glucosamine (R00416, EC 2.7.7.23). Catalysed by UDP-N-acetylglucosamine/UDP-N-acetylgalactosamine diphosphorylase: 108908813, 108916987.

## UDP-Glc biosynthesis, Glc => UDP-Glc (module M00549, complete in this genome)
1) alpha-D-Glucose => alpha-D-Glucose 6-phosphate. ATP + alpha-D-Glucose <=> ADP + alpha-D-Glucose 6-phosphate (R01786, EC 2.7.1.1). Catalysed by hexokinase: 108909796, 108916327.
2) alpha-D-Glucose 6-phosphate <=> D-Glucose 1-phosphate. D-Glucose 1-phosphate <=> alpha-D-Glucose 6-phosphate (R00959, EC 5.4.2.2). Catalysed by phosphoglucomutase: Pgm1 (108908552); phosphoglucomutase / phosphopentomutase: 108905847.
3) D-Glucose 1-phosphate <=> UDP-glucose. UTP + D-Glucose 1-phosphate <=> Diphosphate + UDP-glucose (R00289, EC 2.7.7.9). Catalysed by UTP--glucose-1-phosphate uridylyltransferase: 108914349.

## GDP-Man biosynthesis, Man => GDP-Man (module M01015, complete in this genome)
1) D-Mannose => D-Mannose 6-phosphate. ATP + D-Mannose <=> ADP + D-Mannose 6-phosphate (R01326, EC 2.7.1.1). Catalysed by hexokinase: 108909796, 108916327.
2) D-Mannose 6-phosphate <=> D-Mannose 1-phosphate (R01818, EC 5.4.2.8). Catalysed by phosphomannomutase: 108907275.
3) D-Mannose 1-phosphate <=> GDP-mannose. GTP + D-Mannose 1-phosphate <=> Diphosphate + GDP-mannose (R00885, EC 2.7.7.13). Catalysed by mannose-1-phosphate guanylyltransferase: Gmppa (108905111), 108906806, 108907758, 111691615.

## UDP-Gal biosynthesis, Gal => UDP-Gal (module M00554, complete in this genome)
1) alpha-D-Galactose => alpha-D-Galactose 1-phosphate. ATP + alpha-D-Galactose <=> ADP + alpha-D-Galactose 1-phosphate (R01092, EC 2.7.1.6). Catalysed by galactokinase: 108916337.
2) alpha-D-Galactose 1-phosphate <=> UDP-alpha-D-galactose. UDP-glucose + alpha-D-Galactose 1-phosphate <=> D-Glucose 1-phosphate + UDP-alpha-D-galactose (R00955, EC 2.7.7.12). Catalysed by UDPglucose--hexose-1-phosphate uridylyltransferase: 108907667.

## UDP-Xyl/L-Ara biosynthesis, UDP-Glc => UDP-Xyl => UDP-L-Ala (module M00997, partly present)
1) UDP-glucose => UDP-glucuronate. UDP-glucose + H2O + 2 NAD+ <=> UDP-glucuronate + 2 NADH + 2 H+ (R00286, EC 1.1.1.22). Catalysed by UDPglucose 6-dehydrogenase: 108915237, 108915240.
2) UDP-glucuronate => UDP-D-xylose. UDP-glucuronate <=> UDP-D-xylose + CO2 (R01384, EC 4.1.1.35). Catalysed by UDP-glucuronate decarboxylase: 108916260.
3) UDP-D-xylose <=> UDP-L-arabinose. Reaction R01473. No gene is listed for this step.

## Further reactions
N-Acetyl-alpha-D-galactosamine 1-phosphate <=> UDP-N-acetyl-D-galactosamine. UTP + N-Acetyl-alpha-D-galactosamine 1-phosphate <=> Diphosphate + UDP-N-acetyl-D-galactosamine (R10183, EC 2.7.7.83). Catalysed by UDP-N-acetylglucosamine/UDP-N-acetylgalactosamine diphosphorylase: 108908813, 108916987.
N-Acetyl-D-glucosamine => N-Acetyl-D-glucosamine 6-phosphate. ATP + N-Acetyl-D-glucosamine <=> ADP + N-Acetyl-D-glucosamine 6-phosphate (R01201, EC 2.7.1.59). Catalysed by N-acetylglucosamine kinase: 108906028.
D-Fructose 6-phosphate <=> D-Mannose 6-phosphate. D-Mannose 6-phosphate <=> D-Fructose 6-phosphate (R00772, EC 5.3.1.8). Catalysed by mannose-6-phosphate isomerase: Mpi (108908630).
UDP-glucose <=> UDP-alpha-D-galactose (R00291, EC 5.1.3.2). Catalysed by UDP-glucose 4-epimerase: 108912960.
D-Glucosamine 6-phosphate => D-Fructose 6-phosphate. D-Glucosamine 6-phosphate + H2O <=> D-Fructose 6-phosphate + Ammonia (R00765, EC 3.5.99.6). Catalysed by glucosamine-6-phosphate deaminase: Oscillin (108903265).
UDP-N-acetyl-alpha-D-glucosamine => Chitin. UDP-N-acetyl-alpha-D-glucosamine + Chitin <=> UDP + Chitin (R02335, EC 2.4.1.16). Catalysed by chitin synthase: kkv (108904526), Chs2 (108914806).
Chitin => N-Acetyl-D-glucosamine. Chitin + H2O <=> N-Acetyl-D-glucosamine + Chitin (R01206, EC 3.2.1.14). Catalysed by chitinase: 108904612, 108905335, 108905345, Cht5 (108909303), 108909692, 108909695, 108910519, 108910520, 108910522, 108910523, 108910524, 108910525, 108910768, 108911565, 108913103, Cht7 (108913996), 108914844, 111691578.
N-Acetyl-D-glucosamine 6-phosphate => D-Glucosamine 6-phosphate. N-Acetyl-D-glucosamine 6-phosphate + H2O <=> D-Glucosamine 6-phosphate + Acetate (R02059, EC 3.5.1.25). Catalysed by N-acetylglucosamine-6-phosphate deacetylase: 108917550.
D-Glucosamine => D-Glucosamine 6-phosphate. ATP + D-Glucosamine <=> ADP + D-Glucosamine 6-phosphate (R01961, EC 2.7.1.1). Catalysed by hexokinase: 108909796, 108916327.
Chitin => Chitobiose. Chitin + H2O <=> Chitobiose + Chitin (R02334, EC 3.2.1.14). Catalysed by chitinase: 108904612, 108905335, 108905345, Cht5, 108909692, 108909695, 108910519, 108910520, 108910522, 108910523, 108910524, 108910525, 108910768, 108911565, 108913103, Cht7, 108914844, 111691578.
Chitobiose => N-Acetyl-D-glucosamine. Chitobiose + H2O <=> 2 N-Acetyl-D-glucosamine (R00022, EC 3.2.1.52). Catalysed by hexosaminidase: Hexo2 (108905227), 108917508, Hexo1 (108917736).
alpha-D-Glucose 6-phosphate <=> beta-D-Fructose 6-phosphate (R02740, EC 5.3.1.9). Catalysed by glucose-6-phosphate isomerase: 108914588.
alpha-D-Glucose 6-phosphate <=> D-Fructose 6-phosphate (R13199, EC 5.3.1.9). Catalysed by glucose-6-phosphate isomerase: 108914588.
D-Fructose => D-Fructose 6-phosphate. ATP + D-Fructose <=> ADP + D-Fructose 6-phosphate (R00760, EC 2.7.1.1). Catalysed by hexokinase: 108909796, 108916327.
N-Acetyl-D-galactosamine => N-Acetyl-alpha-D-galactosamine 1-phosphate. N-Acetyl-D-galactosamine + ATP <=> N-Acetyl-alpha-D-galactosamine 1-phosphate + ADP (R08967, EC 2.7.1.157). Catalysed by N-acetylgalactosamine kinase: 108913117.

## Compounds on the reference map, across all species
UDP-glucose; D-Glucose; UDP-N-acetyl-alpha-D-glucosamine; UDP-alpha-D-galactose; D-Fructose 6-phosphate; D-Fructose; GDP-mannose; D-Glucose 1-phosphate; CMP-N-acetylneuraminate; N-Acetyl-D-glucosamine; D-Mannose; UDP-glucuronate; D-Xylose; UDP-D-xylose; D-Glucuronate; UDP-N-acetyl-D-galactosamine; D-Arabinose; L-Arabinose; alpha-D-Glucose; N-Acetylneuraminate; D-Mannose 6-phosphate; GDP-L-fucose; D-Glucosamine; D-Galacturonate; D-Glucosamine 6-phosphate; N-Acetyl-D-glucosamine 6-phosphate; GDP-glucose; alpha-D-Galactose 1-phosphate; Chitin; ADP-glucose; CDP-glucose; UDP-D-galacturonate; D-Mannose 1-phosphate; N-Acetyl-D-mannosamine; alpha-D-Glucose 6-phosphate; Pectin; Chitosan; UDP-L-arabinose; GDP-D-mannuronate; alpha-D-Galactose; Ferricytochrome b5; Ferrocytochrome b5; L-Fucose; UDP-N-acetylmuramate; N-Acetyl-D-galactosamine; UDP-N-acetyl-D-mannosamine; CDP-4-dehydro-6-deoxy-D-glucose; GDP-4-dehydro-6-deoxy-D-mannose; UDP-apiose; Chitobiose; CDP-abequose; UDP-L-rhamnose; GDP-L-galactose; 1,4-beta-D-Xylan; Arabinan; N-Acetylmuramate; GDP-6-deoxy-D-talose; L-Fucose 1-phosphate; GDP-6-deoxy-D-mannose; N-Glycoloyl-neuraminate; CDP-3,6-dideoxy-D-glucose; CDP-3,6-dideoxy-D-mannose; CMP-N-glycoloylneuraminate; UDP-alpha-D-galactofuranose; beta-L-Arabinose 1-phosphate; 1-Phospho-alpha-D-galacturonate; UDP-4-dehydro-6-deoxy-D-glucose; N-Acetyl-D-mannosamine 6-phosphate; CDP-4-dehydro-3,6-dideoxy-D-glucose; N-Acetyl-alpha-D-glucosamine 1-phosphate; UDP-N-acetyl-2-amino-2-deoxy-D-glucuronate; UDP-2-acetamido-4-dehydro-2,6-dideoxyglucose; UDP-2-acetamido-4-amino-2,4,6-trideoxy-alpha-D-glucose; UDP-N-acetyl-3-(1-carboxyvinyl)-D-glucosamine; D-Glucuronate 1-phosphate; D-Glucosaminide; alpha-D-Glucosamine 1-phosphate; UDP-N-acetyl-D-mannosaminouronate; N-Acetylneuraminate 9-phosphate; D-Galactosamine 6-phosphate; UDP-6-sulfoquinovose; UDP-N-acetyl-D-galactosaminuronic acid; GDP-L-gulose; UDP-L-Ara4N; UDP-L-Ara4FN; UDP-L-Ara4O; Undecaprenyl phosphate alpha-L-Ara4FN; Undecaprenyl phosphate alpha-L-Ara4N; alpha-D-Arabinopyranose 1-phosphate; N-Acetylmuramic acid 6-phosphate; GDP-D-arabinopyranose; CDP-4-dehydro-3,6-dideoxy-D-glucose epimer; CDP-ascarylose; UDP-4-keto-rhamnose; N-Acetyl-alpha-D-galactosamine 1-phosphate; UDP-L-arabinofuranose; UDP-2,3-diacetamido-2,3-dideoxy-alpha-D-glucuronate; UDP-2,3-diacetamido-2,3-dideoxy-alpha-D-mannuronate; 1,6-Anhydro-N-acetyl-beta-muramate; UDP-2-acetamido-2,6-dideoxy-beta-L-arabino-hexos-4-ulose; UDP-4-amino-4,6-dideoxy-N-acetyl-beta-L-altrosamine; UDP-2,4-bis(acetamido)-2,4,6-trideoxy-beta-L-altropyranose; 2,4-Bis(acetamido)-2,4,6-trideoxy-beta-L-altropyranose; Pseudaminic acid; CMP-pseudaminic acid; UDP-N,N'-diacetylbacillosamine; UDP-2-acetamido-3-amino-2,3-dideoxy-alpha-D-glucuronate; UDP-2-acetamido-2-deoxy-alpha-D-ribo-hex-3-uluronate; N,N'-Diacetyllegionaminate; CMP-N,N'-diacetyllegionaminate; 2,4-Diacetamido-2,4,6-trideoxy-D-mannopyranose; GDP-4-amino-4,6-dideoxy-alpha-D-mannose; GDP-4-acetamido-4,6-dideoxy-alpha-D-mannose; 3-Deoxy-D-glycero-D-galacto-non-2-ulopyranosonate; N-Acetylmuramic acid alpha-1-phosphate; 3-Deoxy-D-glycero-D-galacto-non-2-ulopyranosonate 9-phosphate; CMP-3-deoxy-D-glycero-D-galacto-non-2-ulopyranosonate; alpha-D-Galactosamine 1-phosphate; UDP-N-acetyl-alpha-D-xylosamine

## Modules complete in this genome
UDP-Glc biosynthesis, Glc => UDP-Glc (M00549)
UDP-Gal biosynthesis, Gal => UDP-Gal (M00554)
UDP-GlcNAc biosynthesis, eukaryotes, Fru-6P => UDP-GlcNAc (M00892)
UDP-GlcNAc biosynthesis, GlcNAc => UDP-GlcNAc (M01003)
GDP-Man biosynthesis, Man => GDP-Man (M01015)
GDP-Man biosynthesis, Fru-6P => GDP-Man (M01000)

## Related pathways
Glycolysis / Gluconeogenesis; Pentose and glucuronate interconversions; Fructose and mannose metabolism; Galactose metabolism; Ascorbate and aldarate metabolism; Starch and sucrose metabolism; N-Glycan biosynthesis
